Trehalose biosynthesis in Pontibacter indicus

Class: Glycan biosynthesis. Proteins placed by automatic annotation (unreviewed entries).

Member: alpha,alpha-trehalose-phosphate synthase (UDP-forming) (EC 2.4.1.15). Genes: SAMN05444128_0093 (A0A1R3W8J6)
  D-glucose 6-phosphate + UDP-alpha-D-glucose = alpha,alpha-trehalose 6-phosphate + UDP + H(+) [RHEA:18889]
Member: trehalose-phosphatase (EC 3.1.3.12). Genes: SAMN05444128_0989 (A0A1R3WU19)
  alpha,alpha-trehalose 6-phosphate + H2O = alpha,alpha-trehalose + phosphate [RHEA:23420]
Other members. Genes: SAMN05444128_0087 (A0A1R3WD16)
